Psmd2
Organism: Mus musculus (translated from human by orthology)
Identifier: Q8VDM4
Protein name: 26S proteasome non-ATPase regulatory subunit 2

Regulation collected from pathway and interaction resources:
- Map4k2 (Mitogen-activated protein kinase kinase kinase kinase 2) activates Psmd2 [PhosphoSite, SIGNOR; PMID 17323924, 21044959, 31843888]
- Nek6 (Serine/threonine-protein kinase Nek6) activates Psmd2 [PhosphoSite, SIGNOR, SPIKE; PMID 31843888, 17145710, 17353931]
- Map4k1 (Mitogen-activated protein kinase kinase kinase kinase 1) activates Psmd2 [PhosphoSite, SIGNOR; PMID 31843888]
- Pim1 (Serine/threonine-protein kinase pim-1) activates Psmd2 [PhosphoSite, SIGNOR; PMID 31843888]
- Pim2 activates Psmd2 [PhosphoSite, SIGNOR; PMID 31843888]
- Pim3 (Serine/threonine-protein kinase pim-3) activates Psmd2 [PhosphoSite, SIGNOR; PMID 31843888]
- Ube3a (Ubiquitin-protein ligase E3A) inhibits Psmd2 [BioGRID, SIGNOR, Wang; PMID 28559284]
- Signalling regulators without a cited paper, each acts on Psmd2: Prkaca [PhosphoSite]
- Signalling regulators without a cited paper, each inhibits Psmd2: Snca [Wang]
- Ar (Androgen receptor) regulates transcription of Psmd2 [HTRIdb; PMID 20610535]
- Phosphorylation at Ser361 by Map4k1 [PhosphoSite, SIGNOR; PMID 31843888]; Map4k2 [PhosphoSite, SIGNOR; PMID 31843888]; Pim2 [PhosphoSite, SIGNOR; PMID 31843888]; Pim1 [PhosphoSite, SIGNOR; PMID 31843888]; Pim3 [PhosphoSite, SIGNOR; PMID 31843888]; Nek6 [PhosphoSite, SIGNOR; PMID 31843888]; Prkaca [PhosphoSite]
- Binding partners, no direction known: Adrm1 [HINT, HPRD, IntAct, SPIKE, Wang; PMID 16990800, 33961781]; Adrm1b [HINT, HPRD, IntAct, SPIKE, Wang; PMID 16990800, 33961781]; Bag1 [HINT, HuRI, InnateDB, IntAct; PMID 33961781, 25416956, 25036637, 32296183]; Cftr [HINT, SPIKE; PMID 17110338, 29924966, 17145710]; Fkbp8 [HINT, Lit-BM-17; PMID 19546213, 17573772, 25036637]; Ndrg1 [HPRD, SPIKE; PMID 17220478, 17145710]; Psma1 [Macrophage, Wang; PMID 15653075, 9620878, 9741626]; Psma2 [Macrophage, Wang; PMID 15653075, 9620878, 9741626]; Psma3 [Macrophage, Wang; PMID 15653075, 9620878, 9741626]; Psma4 [Macrophage, Wang; PMID 15653075, 9620878, 9741626]; Psma5 [Macrophage, Wang; PMID 15653075, 9620878, 9741626]; Psma7 [HINT, Macrophage, Wang; PMID 30479383, 35271311, 35477760, 15653075, 9620878, 9741626]; Psmb1 [Macrophage, Wang; PMID 15653075, 9620878, 9741626]; Psmb10 [Macrophage, Wang; PMID 15653075]; Psmb2 [HINT, Macrophage, Wang; PMID 35271311, 35858375, 15653075, 9620878, 9741626]; Psmb3 [Macrophage, Wang; PMID 15653075, 9620878, 9741626]; Psmb4 [HINT, Macrophage, Wang; PMID 28539385, 35271311, 15653075, 9620878, 9741626]; Psmb5 [Macrophage, Wang; PMID 15653075, 9620878, 9741626]; Psmb6 [Macrophage, Wang; PMID 15653075, 9620878, 9741626]; Psmb7 [Macrophage, Wang; PMID 15653075, 9620878, 9741626]; Psmb8 [Macrophage, Wang; PMID 15653075, 9620878, 9741626]; Psmb9 [Macrophage, Wang; PMID 15653075]; Psmc1 [HINT, HPRD, HuRI, IntAct, Macrophage, SPIKE, Wang; PMID 10625621, 19490896, 22901813, 26496610, 27428775, 27791164, 28292943, 28689658, 29636472, 30217970, 30479383, 32783951, 33961781, 35271311, 35477760, 35858375, 16189514, 19060904, 25416956, 32296183, 9476896]; Psmc2 [HINT, HPRD, HuRI, IntAct, Macrophage, SPIKE, Wang; PMID 10625621, 22901813, 27428775, 27791164, 28292943, 29636472, 30479383, 32783951, 33961781, 35271311, 35477760, 35858375, 32296183, 9476896, 16189514]; Psmc3 [HINT, Macrophage, Wang; PMID 33961781, 35271311, 9476896]; Psmc4 [HINT, IntAct, Macrophage, SPIKE, Wang; PMID 17353931, 33961781, 35271311, 9476896, 17145710]; Psmc5 [HINT, IntAct, Macrophage, Wang; PMID 16763564, 19490896, 27791164, 28292943, 28689658, 30479383, 32783951, 33961781, 35271311, 35477760, 9476896]; Psmc6 [HINT, Macrophage, Wang; PMID 19490896, 33961781, 35271311, 9476896]; Psmd1 [HINT, Macrophage, Wang; PMID 27342858, 28292943, 30479383, 33961781, 35271311, 35477760, 9476896]; Psmd10 [HINT, IntAct, SPIKE, Wang; PMID 17353931, 33961781, 35271311, 17145710]
- Binding partners, no direction known: Psmd11 [HINT, Macrophage, Wang; PMID 27342858, 33961781, 35271311, 9476896]; Psmd12 [HINT, Wang; PMID 33961781, 35271311]; Psmd13 [HINT, IntAct, Macrophage, SPIKE, Wang; PMID 17353931, 33961781, 35271311, 9476896]; Psmd14 [HINT, Wang; PMID 26496610, 33961781]; Psmd2 [HPRD, NetPath; PMID 12692129, 15485837]; Psmd3 [HINT, IntAct, Macrophage, Wang; PMID 33961781, 35271311, 25036637, 9476896]; Psmd4 [HINT, IntAct, Lit-BM-17, Macrophage, SPIKE, Wang; PMID 16990800, 33961781, 35271311, 25036637, 24256120, 9476896]; Psmd5 [HINT, HPRD, Macrophage, SPIKE, Wang; PMID 10625621, 19490896, 33961781, 9476896, 16189514]; Psmd6 [HINT, IntAct, Macrophage, SPIKE, Wang; PMID 17353931, 28292943, 33961781, 35271311, 9476896, 17145710]; Psmd7 [HINT, Macrophage, Wang; PMID 19615732, 33961781, 35271311, 9476896]; Psmd8 [Macrophage, Wang; PMID 9476896]; Ptn [HPRD, SPIKE; PMID 16169070, 16713569]; Rad23b [SPIKE, Wang; PMID 16713569]; Tnfrsf1a [HINT, HPRD, Lit-BM-17, NetPath, SPIKE; PMID 7601280, 9126987, 15485837, 16189514]; Traf6 [HINT, SPIKE; PMID 14743216, 17353931, 17145710]; Ubb [DIP, HINT; PMID 26912900, 30479383]; Ubc [DIP, HINT; PMID 26912900, 12938929, 28190767, 30664872]; Ube3c [BioGRID, HINT, HPRD, Wang; PMID 24158444, 11278995, 12692129, 35271311]; Ublcp1 [BioGRID, HINT, HPRD, HuRI, IntAct, SPIKE; PMID 28292943, 23667555, 27880917, 28539385, 33961781, 16189514, 25416956, 32296183, 17145710]; Ubqln1 [SPIKE, Wang; PMID 16713569]; Uchl5 [HINT, IntAct, SPIKE, Wang; PMID 16990800, 18922472, 19490896, 19615732, 33961781, 35271311]; Unc119 [HPRD, SPIKE; PMID 16169070]; Zbtb16 [HPRD, SPIKE; PMID 16169070]